# Biosynthesis of various plant secondary metabolites - Pelagerythrobacter marensis
KEGG pathway amx00999
Organism: Pelagerythrobacter marensis (Prokaryotes > Bacteria > Alphaproteobacteria > Pelagerythrobacter)
Projected from a reference pathway through KEGG orthologs, so not all of it need apply to this organism.
Class: Metabolism > Biosynthesis of other secondary metabolites

Reactions
* L-Methionine => S-Adenosyl-L-methionine. Orthophosphate + Diphosphate + S-Adenosyl-L-methionine <=> ATP + L-Methionine + H2O (R00177, EC 2.5.1.6). Catalysed by S-adenosylmethionine synthetase: AM2010_2003.
* cis-beta-D-Glucosyl-2-hydroxycinnamate => cis-2-Hydroxycinnamate. cis-beta-D-Glucosyl-2-hydroxycinnamate + H2O <=> cis-2-Hydroxycinnamate + D-Glucose (R04998, EC 3.2.1.21). Catalysed by beta-glucosidase: AM2010_2140, AM2010_213; beta-glucosidase: AM2010_217.
* 3-Dehydroshikimate => 3,5-Dehydroshikimate. 3-Dehydroshikimate + NADP+ <=> 3,5-Dehydroshikimate + NADPH + H+ (R12885, EC 1.1.1.25). Catalysed by shikimate dehydrogenase: AM2010_2249.
